A KEGG organism pathway
Organism: Phormidium sp. PBR-2020 (Prokaryotes > Bacteria > Cyanobacteriota > Phormidium)
Genes are placed on KEGG's reference pathway by orthology. The organism may not use every step.

Reactions
- L-Leucine <=> 4-Methyl-2-oxopentanoate. L-Leucine + 2-Oxoglutarate <=> 4-Methyl-2-oxopentanoate + L-Glutamate (R01090, EC 2.6.1.42). Catalysed by branched-chain amino acid aminotransferase: JWS08_19175.
- Enzyme N6-(dihydrolipoyl)lysine => Enzyme N6-(lipoyl)lysine. Enzyme N6-(dihydrolipoyl)lysine + NAD+ <=> Enzyme N6-(lipoyl)lysine + NADH + H+ (R07618, EC 1.8.1.4). Catalysed by dihydrolipoyl dehydrogenase: lpdA (JWS08_03660).
- (S)-3-Hydroxyisobutyrate <=> (S)-Methylmalonate semialdehyde. (S)-3-Hydroxyisobutyrate + NAD+ <=> (S)-Methylmalonate semialdehyde + NADH + H+ (R05066, EC 1.1.1.31). Catalysed by 3-hydroxyisobutyrate dehydrogenase: JWS08_19025.
- (S)-Methylmalonate semialdehyde => Methylmalonate. (S)-Methylmalonate semialdehyde + NAD+ + H2O <=> Methylmalonate + NADH + H+ (R03869, EC 1.2.1.3). Catalysed by aldehyde dehydrogenase (NAD+): JWS08_15145.
- L-Valine <=> 3-Methyl-2-oxobutanoic acid. L-Valine + 2-Oxoglutarate <=> 3-Methyl-2-oxobutanoic acid + L-Glutamate (R01214, EC 2.6.1.42). Catalysed by branched-chain amino acid aminotransferase: JWS08_19175.
- L-Isoleucine <=> (S)-3-Methyl-2-oxopentanoic acid. L-Isoleucine + 2-Oxoglutarate <=> (S)-3-Methyl-2-oxopentanoic acid + L-Glutamate (R02199, EC 2.6.1.42). Catalysed by branched-chain amino acid aminotransferase: JWS08_19175.

This pathway is Valine, leucine and isoleucine degradation - Phormidium sp. PBR-2020.
KEGG pathway phor00280
Class: Metabolism > Amino acid metabolism
